Organism: Actinacidiphila alni. Proteins placed by automatic annotation (unreviewed entries).

Sub-pathway: heme O from protoheme
Step 1 of 1: heme o synthase (EC 2.5.1.141). Genes: ctaB (SAMN05216251_109120, A0A1I2GKZ6)
  heme b + (2E,6E)-farnesyl diphosphate + H2O = Fe(II)-heme o + diphosphate [RHEA:28070]

Pathway: heme O biosynthesis (porphyrin-containing compound metabolism) in Actinacidiphila alni.
